Pathway: Ubiquinone and other terpenoid-quinone biosynthesis - Parasedimentitalea marina
KEGG pathway sedi00130
Organism: Parasedimentitalea marina (Prokaryotes > Bacteria > Alphaproteobacteria > Parasedimentitalea)
Genes are placed on KEGG's reference pathway by orthology. The organism may not use every step.
Class: Metabolism > Metabolism of cofactors and vitamins

## Ubiquinone biosynthesis, O2-independent, prokaryotes, chorismate (+ polyprenyl-PP) => ubiquinol (module M00989, partly present)
(1) Chorismate <=> 4-Hydroxybenzoate. Reaction R01302. No gene is listed for this step.
(2) 4-Hydroxybenzoate + all-trans-Polyprenyl diphosphate => 4-Hydroxy-3-polyprenylbenzoate. all-trans-Polyprenyl diphosphate + 4-Hydroxybenzoate <=> 4-Hydroxy-3-polyprenylbenzoate + Diphosphate (R05000, EC 2.5.1.39). Catalysed by 4-hydroxybenzoate polyprenyltransferase: EBB79_01845.
(3) 4-Hydroxy-3-polyprenylbenzoate => 2-Polyprenylphenol. 2-Polyprenylphenol + CO2 <=> 4-Hydroxy-3-polyprenylbenzoate (R04985, EC 4.1.1.98). Catalysed by 4-hydroxy-3-polyprenylbenzoate decarboxylase: EBB79_05845; flavin prenyltransferase: EBB79_05850.
(4) 2-Polyprenylphenol => 2-Polyprenyl-6-hydroxyphenol. 2-Polyprenylphenol + Prephenate + Acceptor <=> 2-Polyprenyl-6-hydroxyphenol + Phenylpyruvate + CO2 + Reduced acceptor (R13439, EC 1.97.1.15). Catalysed by 2-(all-trans-polyprenyl)phenol 6-hydroxylase (prephenate) UbiU: EBB79_05835; 2-(all-trans-polyprenyl)phenol 6-hydroxylase (prephenate) UbiV: EBB79_05830.
(5) 2-Polyprenyl-6-hydroxyphenol => 2-Polyprenyl-6-methoxyphenol. 2-Polyprenyl-6-hydroxyphenol + S-Adenosyl-L-methionine <=> 2-Polyprenyl-6-methoxyphenol + S-Adenosyl-L-homocysteine (R08769, EC 2.1.1.222). Catalysed by 2-polyprenyl-6-hydroxyphenyl methylase / 3-demethylubiquinone-9 3-methyltransferase: ubiG (EBB79_20465).
(6) 2-Polyprenyl-6-methoxyphenol => 2-Methoxy-6-all-trans-polyprenyl-1,4-benzoquinol. 2-Polyprenyl-6-methoxyphenol + Prephenate + Acceptor <=> 2-Methoxy-6-all-trans-polyprenyl-1,4-benzoquinol + Phenylpyruvate + CO2 + Reduced acceptor (R13440, EC 1.97.1.15). Catalysed by 2-(all-trans-polyprenyl)phenol 6-hydroxylase (prephenate) UbiU: EBB79_05835; 2-(all-trans-polyprenyl)phenol 6-hydroxylase (prephenate) UbiV: EBB79_05830.
(7) 2-Methoxy-6-all-trans-polyprenyl-1,4-benzoquinol => 5-Methoxy-2-methyl-3-(all-trans-polyprenyl)benzene-1,4-diol. S-Adenosyl-L-methionine + 2-Methoxy-6-all-trans-polyprenyl-1,4-benzoquinol <=> S-Adenosyl-L-homocysteine + 5-Methoxy-2-methyl-3-(all-trans-polyprenyl)benzene-1,4-diol (R09737, EC 2.1.1.201). Catalysed by demethylmenaquinone methyltransferase / 2-methoxy-6-polyprenyl-1,4-benzoquinol methylase: ubiE (EBB79_21550).
(8) 5-Methoxy-2-methyl-3-(all-trans-polyprenyl)benzene-1,4-diol => 3-Demethylubiquinol. 5-Methoxy-2-methyl-3-(all-trans-polyprenyl)benzene-1,4-diol + Prephenate + Acceptor <=> 3-Demethylubiquinol + Phenylpyruvate + CO2 + Reduced acceptor (R13441, EC 1.97.1.15). Catalysed by 2-(all-trans-polyprenyl)phenol 6-hydroxylase (prephenate) UbiU: EBB79_05835; 2-(all-trans-polyprenyl)phenol 6-hydroxylase (prephenate) UbiV: EBB79_05830.
(9) 3-Demethylubiquinol => Ubiquinol. S-Adenosyl-L-methionine + 3-Demethylubiquinol <=> S-Adenosyl-L-homocysteine + Ubiquinol (R12657, EC 2.1.1.64). Catalysed by 2-polyprenyl-6-hydroxyphenyl methylase / 3-demethylubiquinone-9 3-methyltransferase: ubiG.

## Further reactions
  Demethylmenaquinol => Menaquinol. Demethylmenaquinol + S-Adenosyl-L-methionine <=> Menaquinol + S-Adenosyl-L-homocysteine (R09736, EC 2.1.1.163). Catalysed by demethylmenaquinone methyltransferase / 2-methoxy-6-polyprenyl-1,4-benzoquinol methylase: ubiE.
  2-Polyprenyl-6-methoxyphenol => 2-Methoxy-6-all-trans-polyprenyl-1,4-benzoquinol. 2-Polyprenyl-6-methoxyphenol + Oxygen <=> 2-Methoxy-6-all-trans-polyprenyl-1,4-benzoquinol + H2O (R12658, EC 1.14.13.-). Catalysed by 2-octaprenyl-6-methoxyphenol hydroxylase: EBB79_04630, EBB79_19515.
  4-Hydroxybenzoyl-CoA => 4-Hydroxybenzoate. 4-Hydroxybenzoyl-CoA + H2O <=> 4-Hydroxybenzoate + CoA (R01301, EC 3.1.2.23). Catalysed by 4-hydroxybenzoyl-CoA thioesterase: EBB79_19915.
  2-Polyprenyl-6-methoxyphenol + Oxygen <=> 2-Polyprenyl-6-methoxy-1,4-benzoquinone + H2O (R08773, EC 1.14.13.-). Catalysed by 2-octaprenyl-6-methoxyphenol hydroxylase: EBB79_04630, EBB79_19515.
  2-Polyprenyl-6-methoxy-1,4-benzoquinone + S-Adenosyl-L-methionine <=> 2-Polyprenyl-3-methyl-6-methoxy-1,4-benzoquinone + S-Adenosyl-L-homocysteine (R08774). Catalysed by demethylmenaquinone methyltransferase / 2-methoxy-6-polyprenyl-1,4-benzoquinol methylase: ubiE.

## Other genes on the map
  EBB79_05840: sterol-binding protein [K24843]
